Synthesis of CL

Organism: Danio rerio
Source: Reactome R-DRE-1483076; GO: cardiolipin biosynthetic process (GO:0032049)

Inferred computationally, by protein orthology, from the curated human pathway; names of forms and residue numbers follow that pathway's proteins.

Parent pathway: Glycerophospholipid biosynthesis

PMID: 16678169, 16547353

Steps:

Step 1: PG and CDP-DAG are converted to CL by CRLS1
Inputs: PG [mitochondrial inner membrane] + CDP-DAG [mitochondrial inner membrane]
Outputs: CMP [mitochondrial matrix] + CL [mitochondrial inner membrane]
Catalysed by: CRLS1 [mitochondrial inner membrane], cardiolipin synthase (CMP-forming) activity (EC 2.7.8.41)
Where:
  PG = 1,2-diacyl-sn-glycero-3-phospho-(1'-sn-glycerol)(1-)
  CDP-DAG = CDP-diacylglycerol(2-)
  CMP = cytidine 5'-monophosphate(2-)
  CL = cardiolipin
PMID: 16678169, 16547353
Follows, from another pathway: PA is converted to CDP-DAG by CDS2 (in Synthesis of PG)
Leads on, in another pathway, to: CL and 1-acyl LPC are converted to MLCL and PC by TAZ (IM) (Reversible) (in Acyl chain remodeling of CL); CL and 1-acyl LPE are converted to MLCL and PE by TAZ (IM) (Reversible) (in Acyl chain remodeling of CL)

Members (1): crls1